Organism: Cephaloticoccus capnophilus. Proteins placed by automatic annotation (unreviewed entries).

Sub-pathway: pyridoxine 5'-phosphate from D-erythrose 4-phosphate
Step 5 of 5: pyridoxine 5'-phosphate synthase (EC 2.6.99.2). Genes: pdxJ (AXK12_05015, A0A139SM52)
  3-amino-2-oxopropyl phosphate + 1-deoxy-D-xylulose 5-phosphate = pyridoxine 5'-phosphate + phosphate + 2 H2O + H(+) [RHEA:15265]

Pathway: pyridoxine 5'-phosphate biosynthesis (cofactor biosynthesis) in Cephaloticoccus capnophilus.
